Aminoacyl-tRNA synthetases in Apibacter raozihei HY041

Genome GCF_004014855.1 (Bacteroidota); 19 of 26 orthologous groups present.

- AlaS, Alanyl-tRNA synthetase (COG0013; EC 6.1.1.7): EOV51_RS11035 (WP_128152584.1, 869 aa)
- AsnS, Aspartyl/asparaginyl-tRNA synthetase (COG0017; EC 6.1.1.22): EOV51_RS10070 (WP_128152401.1, 482 aa)
- ArgS, Arginyl-tRNA synthetase (COG0018; EC 6.1.1.19): EOV51_RS07930 (WP_128151607.1, 587 aa)
- AspS, Aspartyl-tRNA synthetase (COG0173; EC 6.1.1.12): EOV51_RS02105 (WP_128149399.1, 584 aa)
- CysS, Cysteinyl-tRNA synthetase (COG0215; EC 6.1.1.16): EOV51_RS08570 (WP_128151847.1, 492 aa)
- GRS1, Glycyl-tRNA synthetase (COG0423; EC 6.1.1.14): EOV51_RS00325 (WP_128148696.1, 512 aa)
- HisS, Histidyl-tRNA synthetase (COG0124; EC 6.1.1.21): EOV51_RS00270 (WP_128148672.1, 455 aa)
- IleS, Isoleucyl-tRNA synthetase (COG0060; EC 6.1.1.5): EOV51_RS07040 (WP_128151277.1, 1131 aa)
- LeuS, Leucyl-tRNA synthetase (COG0495; EC 6.1.1.4): EOV51_RS12585 (WP_128153352.1, 951 aa)
- LysU, Lysyl-tRNA synthetase (class II) (COG1190; EC 6.1.1.6): EOV51_RS00160 (WP_128148629.1, 565 aa)
- MetG, Methionyl-tRNA synthetase (COG0143; EC 6.1.1.10): EOV51_RS10150 (WP_128152416.1, 678 aa)
- PheS, Phenylalanyl-tRNA synthetase alpha subunit (COG0016; EC 6.1.1.20): EOV51_RS10960 (WP_128152570.1, 338 aa)
- PheT, Phenylalanyl-tRNA synthetase beta subunit (COG0072; EC 6.1.1.20): EOV51_RS07060 (WP_128151285.1, 805 aa)
- ProS, Prolyl-tRNA synthetase (COG0442; EC 6.1.1.15): EOV51_RS02715 (WP_128149611.1, 490 aa)
- SerS, Seryl-tRNA synthetase (COG0172; EC 6.1.1.11): EOV51_RS00865 (WP_128148894.1, 421 aa)
- TrpS, Tryptophanyl-tRNA synthetase (COG0180; EC 6.1.1.2): EOV51_RS07025 (WP_128151271.1, 322 aa)
- TyrS, Tyrosyl-tRNA synthetase (COG0162; EC 6.1.1.1): EOV51_RS05050 (WP_128150489.1, 431 aa)
- ThrS, Threonyl-tRNA synthetase (COG0441; EC 6.1.1.3): EOV51_RS02370 (WP_128149494.1, 640 aa)
- ValS, Valyl-tRNA synthetase (COG0525; EC 6.1.1.9): EOV51_RS10745 (WP_128152527.1, 872 aa)
Not found in this genome: GatA (COG0154), GatB (COG0064), GatC (COG0721), GlyS (COG0751), GlyQ (COG0752), LysS (COG1384), SepRS (COG2024)
